Regulon: Do016190.1 targets (part 2 of 2)
Species: Dichanthelium oligosanthes
Database: PlantRegMap
Method: promoter scan with the factor's binding motif, no further support

Genes with the motif in their promoter, continued:
Do018130.1, Do018842.1, Do028809.1, Do005137.1, Do003504.1, Do019514.1, Do009660.1, Do021361.1, Do010738.1, Do016444.1, Do010327.1, Do018134.1, Do020995.1, Do010826.1, Do018215.1, Do014146.1, Do022824.1, Do012989.1, Do008954.1, Do029742.1, Do020568.1, Do003250.1, Do029319.1, Do017832.1, Do016477.1,
Do017839.1, Do006418.1, Do006289.1, Do017907.1, Do002690.1, Do026948.1, Do006814.1, Do003734.1, Do019222.1, Do019273.1, Do026057.1, Do017797.1, Do023165.1, Do022116.1, Do005335.1, Do026984.1, Do005159.1, Do028746.1, Do018736.1, Do028462.1, Do002987.1, Do004915.1, Do006478.1, Do025467.1, Do002436.1,
Do028607.1, Do020154.1, Do013662.1, Do017674.1, Do027548.1, Do005388.1, Do013405.1, Do028979.1, Do025328.1, Do001393.1, Do013290.1, Do029200.1, Do025564.1, Do006111.1, Do027732.1, Do005182.1, Do015916.1, Do027801.1, Do026599.1, Do015033.1, Do029778.1, Do008831.1, Do017163.1, Do029933.1, Do010204.1,
Do025078.1, Do016558.1, Do025163.1, Do001422.1, Do007490.1, Do023327.1, Do005245.1, Do011936.1, Do006251.1, Do009354.1, Do006274.1, Do026570.1, Do005947.1, Do012686.1, Do021071.1, Do029205.1, Do007721.1, Do006932.1, Do024949.1, Do029323.1, Do016838.1, Do000309.1, Do007890.1, Do011817.1, Do018307.1,
Do007161.1, Do017561.1, Do003686.1, Do007430.1, Do010981.1, Do013073.1, Do000949.1, Do000034.1, Do015015.1, Do022269.1, Do021334.1, Do003072.1, Do019368.1, Do018614.1, Do004046.1, Do003921.1, Do007685.1, Do013276.1, Do007703.1, Do024328.1, Do021979.1, Do027445.1, Do004340.1, Do015875.1, Do028718.1,
Do010180.1, Do005283.1, Do002621.1, Do003482.1, Do006933.1, Do019483.1, Do009004.1, Do014172.1, Do011071.1, Do023069.1, Do027389.1, Do026420.1, Do026534.1, Do001017.1, Do028777.1, Do014426.1, Do025509.1, Do028613.1, Do012706.1, Do018934.1, Do028605.1, Do020008.1, Do029617.1, Do000484.1, Do002414.1,
Do021212.1, Do024854.1, Do018731.1, Do006906.1, Do020066.1, Do014538.1, Do004150.1, Do007676.1, Do017952.1, Do025365.1, Do020987.1, Do004831.1, Do021230.1, Do024529.1, Do026463.1, Do006830.1, Do005102.1, Do002754.1, Do018553.1, Do011633.1, Do002543.1, Do008750.1, Do018214.1, Do008032.1, Do027755.1,
Do019274.1, Do017746.1, Do022025.1, Do002954.1, Do001689.1, Do003981.1, Do019129.1, Do015969.1, Do018104.1, Do020476.1, Do029422.1, Do011217.1, Do013667.1, Do017740.1, Do001143.1, Do022971.1, Do028983.1, Do002653.1, Do021626.1, Do025086.1, Do017424.1, Do010087.1, Do006212.1, Do019072.1, Do029468.1,
Do017244.1, Do013319.1, Do010622.1, Do026004.1, Do007682.1, Do021658.1, Do002075.1, Do023917.1, Do014156.1, Do024442.1, Do006723.1, Do020348.1, Do019032.1, Do011514.1, Do017111.1, Do023904.1, Do005104.1, Do028366.1, Do001520.1, Do019278.1, Do010102.1, Do001825.1, Do022327.1, Do020089.1, Do002643.1,
Do000560.1, Do022073.1, Do014817.1, Do014610.1, Do030057.1, Do004631.1, Do016785.1, Do021972.1, Do010569.1, Do006902.1, Do027832.1, Do016509.1, Do021016.1, Do023231.1, Do023727.1, Do029561.1, Do027362.1, Do015113.1, Do008577.1, Do026478.1, Do008482.1, Do029894.1, Do028175.1, Do003635.1, Do013901.1,
Do010015.1, Do014182.1, Do004314.1, Do013987.1, Do012071.1, Do020304.1, Do026877.1, Do029125.1, Do010055.1, Do015293.1, Do002605.1, Do029803.1, Do007293.1, Do005840.1, Do001139.1, Do018217.1, Do005506.1, Do009964.1, Do014451.1, Do000533.1, Do009862.1, Do019888.1, Do029035.1, Do012242.1, Do004101.1,
Do023126.1, Do007050.1, Do026857.1, Do003327.1, Do017211.1, Do005492.1, Do019582.1, Do021287.1, Do019122.1, Do018258.1, Do011103.1, Do002920.1, Do021126.1, Do027043.1, Do013659.1, Do024358.1, Do022729.1, Do023756.1, Do028659.1, Do006530.1, Do020088.1, Do026685.1, Do025988.1, Do014976.1, Do012336.1,
Do026198.1, Do003284.1, Do001374.1, Do003475.1, Do008556.1, Do025545.1, Do013049.1, Do020035.1, Do009426.1, Do002066.1, Do029152.1, Do008973.1, Do001701.1, Do005001.1, Do002560.1, Do030087.1, Do004513.1, Do016229.1, Do025444.1, Do017298.1, Do002198.1, Do002667.1, Do000072.1, Do014183.1, Do006422.1,
Do015657.1, Do023057.1, Do011068.1, Do021777.1, Do029646.1, Do009492.1, Do029557.1, Do001853.1, Do009802.1, Do019727.1, Do008632.1, Do009253.1, Do025980.1, Do026606.1, Do028958.1, Do016755.1, Do028756.1, Do019664.1, Do024815.1, Do023959.1, Do029375.1, Do001904.1, Do017964.1, Do003963.1, Do010264.1,
Do023597.1, Do003992.1, Do021493.1, Do018958.1, Do013044.1, Do019041.1, Do001899.1, Do026336.1, Do008151.1, Do007102.1, Do005943.1, Do026235.1, Do004646.1, Do005823.1, Do017382.1, Do001540.1, Do024642.1, Do013147.1, Do013929.1, Do025413.1, Do028181.1, Do010159.1, Do018235.1, Do009392.1, Do027142.1,
Do026687.1, Do029731.1, Do003263.1, Do023362.1, Do024959.1, Do015748.1, Do004550.1, Do018477.1, Do009796.1, Do029682.1, Do007728.1, Do004530.1, Do000770.1, Do014867.1, Do010157.1, Do000295.1, Do016481.1, Do018074.1, Do014617.1, Do002735.1, Do017576.1, Do028706.1, Do001424.1, Do007287.1, Do024203.1,
Do019509.1, Do013352.1, Do022767.1, Do016763.1, Do010312.1, Do011928.1, Do003138.1, Do002714.1, Do009688.1, Do026141.1, Do028302.1, Do022507.1, Do010369.1, Do008335.1, Do022965.1, Do005887.1, Do026449.1, Do007022.1, Do024975.1, Do027892.1, Do026823.1, Do026841.1, Do005013.1, Do025299.1, Do020519.1,
Do007978.1, Do009677.1, Do016973.1, Do021783.1, Do000299.1, Do013774.1, Do023338.1, Do015617.1, Do005971.1, Do002174.1, Do022343.1, Do025420.1, Do000376.1, Do004596.1, Do025615.1, Do026655.1, Do009951.1, Do018536.1, Do013710.1, Do000887.1, Do016597.1, Do026185.1, Do011080.1, Do016186.1, Do026202.1,
Do025147.1, Do028531.1, Do005972.1, Do028539.1, Do011037.1, Do019409.1, Do004991.1, Do011325.1, Do014967.1, Do022941.1, Do015866.1, Do010027.1, Do029123.1, Do000531.1, Do023466.1, Do007170.1, Do027441.1, Do000006.1, Do016207.1, Do022818.1, Do009021.1, Do024991.1, Do027564.1, Do026615.1, Do016717.1,
Do010834.1, Do007559.1, Do023215.1, Do020547.1, Do023815.1, Do007640.1, Do009902.1, Do011246.1, Do025076.1, Do018493.1, Do010923.1, Do015638.1, Do028459.1, Do011101.1, Do022379.1, Do012578.1, Do003917.1, Do007025.1, Do025409.1, Do001538.1, Do028297.1, Do025562.1, Do021120.1, Do011255.1, Do029113.1,
Do004108.1, Do007034.1, Do013519.1, Do009768.1, Do025788.1, Do002999.1, Do007746.1, Do016457.1, Do022738.1, Do003355.1, Do007991.1, Do024627.1, Do012712.1, Do004690.1, Do028364.1, Do013981.1, Do006981.1, Do017099.1, Do006969.1, Do024909.1, Do024643.1, Do028760.1, Do000244.1, Do026925.1, Do004110.1,
Do019908.1, Do000608.1, Do022945.1, Do012202.1, Do004244.1, Do013953.1, Do010451.1, Do019604.1, Do016556.1, Do018370.1, Do011088.1, Do003413.1, Do002516.1, Do022784.1, Do002138.1, Do007284.1, Do007580.1, Do004220.1, Do025121.1, Do019742.1, Do014886.1, Do028755.1, Do013764.1, Do006249.1, Do026610.1,
Do005430.1, Do003985.1, Do003004.1, Do021595.1, Do024457.1, Do023177.1, Do012206.1, Do008328.1, Do014406.1, Do018015.1, Do006001.1, Do000051.1, Do002425.1, Do027336.1, Do012948.1, Do012653.1, Do017030.1, Do002732.1, Do024086.1, Do023923.1, Do021408.1, Do009947.1, Do019051.1, Do013811.1, Do005423.1,
Do016863.1, Do005880.1, Do024250.1, Do025471.1, Do024878.1, Do013375.1, Do029602.1, Do021506.1, Do003460.1, Do005251.1, Do022716.1, Do012946.1, Do019050.1, Do022101.1, Do024928.1, Do027498.1, Do020564.1, Do012641.1, Do005369.1, Do024391.1, Do029057.1, Do013041.1, Do010801.1, Do005060.1, Do008082.1,
Do011422.1, Do009788.1, Do020427.1, Do015208.1, Do014957.1, Do026328.1, Do016411.1, Do020566.1, Do019272.1, Do002094.1, Do008125.1, Do025716.1, Do001389.1, Do027748.1, Do018227.1, Do014963.1, Do016356.1, Do025630.1, Do008682.1, Do022817.1, Do002179.1, Do019407.1, Do020015.1, Do020091.1, Do018545.1,
Do001914.1, Do002019.1, Do003419.1, Do027325.1, Do007998.1, Do002997.1, Do009294.1, Do001658.1, Do004940.1, Do020832.1, Do018369.1, Do016748.1, Do007016.1, Do019093.1, Do011665.1, Do015464.1, Do006842.1, Do005753.1, Do022582.1, Do019914.1, Do025774.1, Do024568.1, Do027488.1, Do000898.1, Do023646.1,
Do023062.1, Do009819.1, Do024269.1, Do008702.1, Do009227.1, Do029421.1, Do005925.1, Do025907.1, Do003756.1, Do017019.1, Do003577.1, Do006648.1, Do003153.1, Do022764.1, Do027079.1, Do010982.1, Do001201.1, Do028735.1, Do015795.1, Do010541.1, Do023927.1, Do016593.1, Do010855.1, Do022525.1, Do014137.1,
Do004681.1, Do001604.1, Do028173.1, Do005951.1, Do010589.1, Do011426.1, Do014560.1, Do016278.1, Do018251.1, Do010669.1, Do022502.1, Do025006.1, Do028911.1, Do017334.1, Do020140.1, Do004325.1, Do015342.1, Do018421.1, Do028299.1, Do011359.1, Do015836.1, Do008465.1, Do002882.1, Do009654.1, Do019291.1,
Do028143.1, Do007106.1, Do017029.1, Do012723.1, Do000561.1, Do017771.1, Do009415.1, Do012234.1, Do024514.1, Do008039.1, Do013024.1, Do010649.1, Do015395.1, Do012226.1, Do016521.1, Do000796.1, Do016165.1, Do019787.1, Do002906.1, Do024121.1, Do030096.1, Do017274.1, Do022051.1, Do013961.1, Do023542.1,
Do022813.1, Do021675.1, Do027523.1, Do002804.1, Do025323.1, Do016927.1, Do017995.1, Do026029.1, Do020037.1, Do008152.1, Do029088.1, Do009676.1, Do004460.1, Do017786.1, Do009029.1, Do027936.1, Do008747.1, Do004149.1, Do005446.1, Do024968.1, Do029625.1, Do027387.1, Do000183.1, Do027697.1, Do020082.1,
Do000369.1, Do016056.1, Do000778.1, Do024096.1, Do020998.1, Do017659.1, Do023850.1, Do014611.1, Do003277.1, Do028464.1, Do025200.1, Do002608.1, Do000991.1, Do009246.1, Do003267.1, Do016143.1, Do024946.1, Do007439.1, Do016934.1, Do004221.1, Do001798.1, Do025655.1, Do000967.1, Do027814.1, Do023803.1,
Do015746.1, Do015723.1, Do002822.1, Do004184.1, Do010761.1, Do009639.1, Do002546.1, Do011415.1, Do023693.1, Do028562.1, Do012409.1, Do009376.1, Do022191.1, Do000705.1, Do028519.1, Do027378.1, Do012380.1, Do013922.1, Do028267.1, Do003644.1, Do020622.1, Do018075.1, Do001104.1, Do012422.1, Do021144.1,
Do027865.1, Do007289.1, Do003266.1, Do019713.1, Do015763.1, Do008568.1, Do024406.1, Do029143.1, Do026069.1, Do014227.1, Do006905.1, Do013892.1, Do008584.1, Do016217.1, Do028099.1, Do023615.1, Do020703.1, Do006754.1, Do027995.1, Do015626.1, Do004540.1, Do015680.1, Do017581.1, Do026529.1, Do020587.1,
Do005800.1, Do030050.1, Do013757.1, Do019394.1, Do026206.1, Do011142.1, Do027163.1, Do028242.1, Do024479.1, Do004794.1, Do018447.1, Do010804.1, Do025324.1, Do011776.1, Do023695.1, Do002133.1, Do007531.1, Do014117.1, Do012555.1, Do008130.1, Do005316.1, Do023368.1, Do009952.1, Do001530.1, Do012248.1,
Do018375.1, Do003836.1, Do008327.1, Do020388.1, Do025425.1, Do025790.1, Do004895.1, Do012801.1, Do000939.1, Do006506.1, Do018159.1, Do026611.1, Do002826.1, Do029107.1, Do008359.1, Do001566.1, Do024555.1, Do009873.1, Do024411.1, Do028984.1, Do010813.1, Do019359.1, Do029855.1, Do023295.1, Do015330.1,
Do009030.1, Do008277.1, Do009988.1, Do014170.1, Do006416.1, Do004490.1, Do015871.1, Do009799.1, Do014612.1, Do029982.1, Do022125.1, Do010318.1, Do015080.1, Do029189.1, Do026556.1, Do023702.1, Do017180.1, Do007133.1, Do012911.1, Do026295.1, Do027856.1, Do012031.1, Do025580.1, Do018571.1, Do012141.1,
Do010742.1, Do002469.1, Do023680.1, Do004618.1, Do008435.1, Do002499.1, Do022498.1, Do010340.1, Do021745.1, Do008789.1, Do013447.1, Do015608.1, Do018922.1, Do013508.1, Do017003.1, Do000080.1, Do020076.1, Do000567.1, Do007976.1, Do012194.1, Do025587.1, Do025039.1, Do008758.1, Do006516.1, Do009968.1,
Do021280.1, Do006114.1, Do003312.1, Do003297.1, Do025781.1, Do028480.1, Do024960.1, Do014567.1, Do000317.1, Do024665.1, Do018182.1, Do002772.1, Do029011.1, Do014530.1, Do025687.1, Do026314.1, Do013001.1, Do021179.1, Do022322.1, Do013493.1, Do007253.1, Do021268.1, Do011481.1, Do023661.1, Do018569.1,
Do021087.1, Do023762.1, Do011756.1, Do024515.1, Do029098.1, Do023109.1, Do013462.1, Do002558.1, Do020433.1, Do004296.1, Do005371.1, Do028686.1, Do008278.1, Do001190.1, Do017098.1, Do011323.1, Do002929.1, Do002084.1, Do003950.1, Do025663.1, Do009297.1, Do016086.1, Do025970.1, Do017944.1, Do015040.1,
Do026594.1, Do009019.1, Do014130.1, Do010239.1, Do012914.1, Do019718.1, Do023345.1, Do020234.1, Do018737.1, Do018463.1, Do009346.1, Do019321.1, Do010625.1, Do022987.1, Do021953.1, Do027373.1, Do000474.1, Do017891.1, Do007733.1, Do013304.1, Do019871.1, Do016112.1, Do001730.1, Do025818.1, Do003065.1,
Do008472.1, Do027242.1, Do022374.1, Do016316.1, Do022760.1, Do010075.1, Do013686.1, Do008090.1, Do008598.1, Do025605.1, Do024081.1, Do009903.1, Do026979.1, Do012788.1, Do027364.1, Do029794.1, Do007263.1, Do020819.1, Do020562.1, Do009064.1, Do008132.1, Do000680.1, Do026595.1, Do020025.1, Do021576.1,
Do022640.1, Do020827.1, Do023059.1, Do020210.1, Do013520.1, Do001186.1, Do005483.1, Do026106.1, Do024596.1, Do022251.1, Do020439.1, Do023187.1, Do026284.1, Do007083.1, Do010370.1, Do022528.1, Do001554.1, Do013442.1, Do009879.1, Do004796.1, Do019525.1, Do013612.1, Do020254.1, Do022132.1, Do002160.1,
Do023655.1, Do000294.1, Do019556.1, Do021879.1, Do016858.1, Do025186.1, Do005220.1, Do008990.1, Do014315.1, Do006112.1, Do003259.1, Do023039.1, Do012797.1, Do002998.1, Do002814.1, Do018508.1, Do011574.1, Do011160.1, Do015329.1, Do029166.1, Do006455.1, Do012715.1, Do004756.1, Do026693.1, Do019828.1,
Do019736.1, Do010187.1, Do007244.1, Do008707.1, Do027578.1, Do012844.1, Do008882.1, Do016225.1, Do009223.1, Do011324.1, Do020817.1, Do025870.1, Do006554.1, Do022875.1, Do019044.1, Do019345.1, Do003517.1, Do015457.1, Do027111.1, Do016896.1, Do012880.1, Do007801.1, Do027671.1, Do018760.1, Do023396.1,
Do003505.1, Do024324.1, Do012737.1, Do002259.1, Do005608.1, Do027688.1, Do007341.1, Do013915.1, Do018432.1, Do000121.1, Do001537.1, Do004546.1, Do007139.1, Do007982.1, Do009381.1, Do002563.1, Do019189.1, Do024367.1, Do014743.1, Do008950.1, Do009604.1, Do005566.1, Do000675.1, Do017147.1, Do024440.1,
Do011445.1, Do021788.1, Do011982.1, Do002941.1, Do000538.1, Do015553.1, Do027780.1, Do012398.1, Do009208.1, Do026193.1, Do019996.1, Do017302.1, Do013339.1, Do015259.1, Do002226.1, Do018627.1, Do009282.1, Do010041.1, Do004987.1, Do018257.1, Do010654.1, Do028887.1, Do013682.1, Do019117.1, Do019762.1,
Do001145.1, Do018028.1, Do019965.1, Do013597.1, Do017206.1, Do025501.1, Do018735.1, Do024605.1, Do010776.1, Do001286.1, Do013003.1, Do028471.1, Do000047.1, Do021683.1, Do017493.1, Do016250.1, Do011809.1, Do019921.1, Do015050.1, Do011586.1, Do004803.1, Do008920.1, Do024733.1, Do013861.1, Do023969.1,
Do003645.1, Do029636.1, Do005428.1, Do026001.1, Do005352.1, Do015835.1, Do004527.1, Do000485.1, Do024794.1, Do023829.1, Do001096.1, Do007120.1, Do018649.1, Do004061.1, Do017489.1, Do007897.1, Do021442.1, Do026980.1, Do015035.1, Do014601.1, Do012933.1, Do025426.1, Do018260.1, Do014609.1, Do011458.1,
Do008453.1, Do013321.1, Do018612.1, Do024460.1, Do022796.1, Do028840.1, Do015780.1, Do005634.1, Do002261.1, Do004178.1, Do017154.1, Do029449.1, Do014960.1, Do020374.1, Do013255.1, Do011795.1, Do023734.1, Do008523.1, Do020377.1, Do016876.1, Do017547.1, Do008925.1, Do012707.1, Do022339.1, Do020264.1,
Do007488.1, Do011329.1, Do019989.1, Do011533.1, Do006880.1, Do023490.1, Do017875.1, Do004882.1, Do029485.1, Do009815.1, Do008136.1, Do028626.1, Do001827.1, Do025478.1, Do013473.1, Do003302.1, Do003278.1, Do023835.1, Do020615.1, Do023163.1, Do028582.1, Do009378.1, Do022731.1, Do006400.1, Do014515.1,
Do004109.1, Do007405.1, Do025783.1, Do010450.1, Do003270.1, Do022798.1, Do014081.1, Do009118.1, Do001514.1, Do007328.1, Do016202.1, Do008619.1, Do022282.1, Do005846.1, Do014857.1, Do012408.1, Do003753.1, Do025414.1, Do013368.1, Do023964.1, Do025975.1, Do001141.1, Do007180.1, Do013730.1, Do011615.1,
Do027933.1, Do011498.1, Do002840.1, Do016068.1, Do025306.1, Do020128.1, Do029965.1, Do026796.1, Do022597.1, Do029183.1, Do013969.1, Do017783.1, Do006507.1, Do014433.1, Do001074.1, Do012390.1, Do028749.1, Do026883.1, Do027462.1, Do001711.1, Do024923.1, Do009181.1, Do003629.1, Do023311.1, Do010673.1,
Do025828.1, Do023899.1, Do002463.1, Do021550.1, Do006759.1, Do016827.1, Do010291.1, Do028520.1, Do015915.1, Do021208.1, Do023220.1, Do004504.1, Do010436.1, Do007911.1, Do004888.1, Do011480.1, Do024885.1, Do009777.1, Do014411.1, Do025150.1, Do013951.1, Do007366.1, Do007206.1, Do018064.1, Do020462.1,
Do013588.1, Do003823.1, Do025633.1, Do022113.1, Do027536.1, Do027684.1, Do004370.1, Do029575.1, Do003446.1, Do028328.1, Do027327.1, Do003536.1, Do016786.1, Do006458.1, Do004155.1, Do005325.1, Do023214.1, Do018875.1, Do029052.1, Do027859.1, Do010205.1, Do024469.1, Do004243.1, Do021646.1, Do027568.1,
Do008319.1, Do000886.1, Do010693.1, Do026879.1, Do005619.1, Do029899.1, Do029063.1, Do007138.1, Do017980.1, Do010384.1, Do003200.1, Do000439.1, Do008326.1, Do000827.1, Do002895.1, Do015491.1, Do017136.1, Do015902.1, Do009927.1, Do012677.1, Do012352.1, Do014665.1, Do001755.1, Do006617.1, Do012326.1,
Do029645.1, Do025165.1, Do003289.1, Do017309.1, Do007003.1, Do010533.1, Do026559.1, Do005896.1, Do020084.1, Do019225.1, Do029638.1, Do001003.1, Do008219.1, Do028969.1, Do006017.1, Do020567.1, Do023975.1, Do002218.1, Do009659.1, Do028118.1, Do000352.1, Do025395.1, Do012308.1, Do025035.1, Do018040.1,
Do015776.1, Do009264.1, Do007386.1, Do022918.1, Do006594.1, Do009666.1, Do030086.1, Do000498.1, Do003670.1, Do017423.1, Do019450.1, Do026288.1, Do000360.1, Do025585.1, Do001952.1, Do005174.1, Do001273.1, Do014684.1, Do017441.1, Do025922.1, Do002064.1, Do001354.1, Do012096.1, Do014507.1, Do002279.1,
Do011744.1, Do012692.1, Do011347.1, Do010426.1, Do010874.1, Do002492.1, Do009888.1, Do005122.1, Do027954.1, Do009003.1, Do009943.1, Do024621.1, Do025264.1, Do022715.1, Do008836.1, Do012924.1, Do008339.1, Do024690.1, Do026746.1, Do007419.1, Do016699.1, Do028684.1, Do022835.1, Do000198.1, Do011605.1,
Do002960.1, Do009091.1, Do029012.1, Do024776.1, Do010516.1, Do022032.1, Do013995.1, Do023171.1, Do018085.1, Do022675.1, Do015212.1, Do015225.1, Do010621.1, Do010135.1, Do026113.1, Do004230.1, Do006025.1, Do003386.1, Do007073.1, Do029912.1, Do001285.1, Do006999.1, Do016288.1, Do000699.1, Do015475.1,
Do003085.1, Do020130.1, Do023479.1, Do021083.1, Do002369.1, Do017229.1, Do015736.1, Do000224.1, Do023560.1, Do014643.1, Do007674.1, Do019816.1, Do000106.1, Do008694.1, Do029301.1, Do011234.1, Do005592.1, Do016231.1, Do015539.1, Do002001.1, Do024613.1, Do004836.1, Do002256.1, Do019668.1, Do019518.1,
Do027726.1, Do023437.1, Do011560.1, Do005995.1, Do018284.1, Do027266.1, Do017243.1, Do013469.1, Do021579.1, Do017840.1, Do017580.1, Do015348.1, Do028829.1, Do024571.1, Do011885.1, Do027579.1, Do028393.1, Do020007.1, Do024196.1, Do007365.1, Do012254.1, Do017970.1, Do006125.1, Do028730.1, Do002140.1,
Do026859.1, Do003631.1, Do018647.1, Do002329.1, Do025869.1, Do010047.1, Do010098.1, Do012722.1, Do011792.1, Do013455.1, Do028783.1, Do016062.1, Do006523.1, Do021993.1, Do029403.1, Do016266.1, Do008499.1, Do016218.1, Do017549.1, Do026690.1, Do003054.1, Do027449.1, Do004227.1, Do004494.1, Do026433.1,
Do001042.1, Do001748.1, Do013274.1, Do027178.1, Do005780.1, Do023444.1, Do002029.1, Do026989.1, Do005543.1, Do020353.1, Do004592.1, Do010411.1, Do019347.1, Do002485.1, Do016496.1, Do017704.1, Do027034.1, Do030059.1, Do022170.1, Do017541.1, Do022985.1, Do008629.1, Do021653.1, Do019084.1, Do028610.1,
Do013837.1, Do026509.1, Do013560.1, Do003775.1, Do002357.1, Do021209.1, Do001398.1, Do015704.1, Do003402.1, Do018465.1, Do017391.1, Do028036.1, Do029007.1, Do011748.1, Do021801.1, Do015824.1, Do004395.1, Do029280.1, Do017252.1, Do020229.1, Do019099.1, Do008447.1, Do006584.1, Do010755.1, Do023500.1,
Do022411.1, Do002604.1, Do007333.1, Do014680.1, Do026129.1, Do022653.1, Do018496.1, Do022466.1, Do026506.1, Do022747.1, Do018906.1, Do021845.1, Do006410.1, Do009292.1, Do008563.1, Do019404.1, Do003392.1, Do009200.1, Do021652.1, Do023770.1, Do003163.1, Do001727.1, Do028472.1, Do004576.1, Do017805.1,
Do002939.1, Do002139.1, Do019613.1, Do017282.1, Do024241.1, Do010254.1, Do000717.1, Do005259.1, Do026665.1, Do019818.1, Do027520.1, Do019901.1, Do017836.1, Do024582.1, Do019585.1, Do005568.1, Do005298.1, Do021315.1, Do024614.1, Do006364.1, Do029789.1, Do028410.1, Do003265.1, Do014012.1, Do026734.1,
Do000668.1, Do006331.1, Do009411.1, Do013983.1, Do013468.1, Do018756.1, Do002352.1, Do016829.1, Do025768.1, Do013486.1, Do025116.1, Do007718.1, Do021591.1, Do019151.1, Do014262.1, Do018532.1, Do002155.1, Do011875.1, Do021735.1, Do001016.1, Do011585.1, Do016370.1, Do023504.1, Do006177.1, Do011773.1,
Do012347.1, Do019296.1, Do026016.1, Do009874.1, Do015970.1, Do007288.1, Do001937.1, Do005855.1, Do012501.1, Do025243.1, Do017862.1, Do023772.1, Do015104.1, Do018865.1, Do020190.1, Do002959.1, Do025447.1, Do010110.1, Do026034.1, Do000004.1, Do026752.1, Do021811.1, Do020143.1, Do014138.1, Do013272.1,
Do021672.1, Do000076.1, Do012900.1, Do019396.1, Do029483.1, Do016227.1, Do019740.1, Do004934.1, Do023752.1, Do018157.1, Do025524.1, Do020581.1, Do019290.1, Do028525.1, Do020968.1, Do000114.1, Do008935.1, Do000689.1, Do027422.1, Do017394.1, Do008776.1, Do020671.1, Do017676.1, Do005263.1, Do013550.1,
Do008591.1, Do021116.1, Do029272.1, Do019399.1, Do019646.1, Do000914.1, Do018095.1, Do010888.1, Do014409.1, Do003826.1, Do007529.1, Do014780.1, Do006204.1, Do002827.1, Do020359.1, Do025849.1, Do022392.1, Do023765.1, Do009990.1, Do008221.1, Do013756.1, Do001869.1, Do002106.1, Do025546.1, Do007070.1,
Do017934.1, Do009510.1, Do007121.1, Do012547.1, Do007395.1, Do017459.1, Do016255.1, Do012655.1, Do025702.1, Do020315.1, Do026252.1, Do002851.1, Do005669.1, Do021492.1, Do007817.1, Do003945.1, Do006662.1, Do026377.1, Do027485.1, Do028710.1, Do004426.1, Do002541.1, Do020265.1, Do010332.1, Do018702.1,
Do022998.1, Do025300.1, Do015768.1, Do015363.1, Do009422.1, Do003562.1, Do013577.1, Do008852.1, Do029439.1, Do010288.1, Do019173.1, Do010504.1, Do010689.1, Do016498.1, Do028676.1, Do015230.1, Do022054.1, Do000011.1, Do017462.1, Do014831.1, Do000322.1, Do028782.1, Do013443.1, Do021173.1, Do019209.1,
Do014333.1, Do020222.1, Do004715.1, Do003390.1, Do014668.1, Do014047.1, Do002824.1, Do020442.1, Do007639.1, Do015757.1, Do004093.1, Do027517.1, Do010851.1, Do012631.1, Do014476.1, Do006557.1, Do005091.1, Do021145.1, Do015116.1, Do025325.1, Do008475.1, Do002282.1, Do006670.1, Do026241.1, Do003294.1,
Do022732.1, Do014359.1, Do028739.1, Do012496.1, Do016544.1, Do024750.1, Do014073.1, Do017159.1, Do000210.1, Do018529.1, Do009299.1, Do017165.1, Do022770.1, Do009725.1, Do020285.1, Do008948.1, Do015656.1, Do029681.1, Do000197.1, Do016047.1, Do004261.1, Do026645.1, Do021964.1, Do027945.1, Do010335.1,
Do001101.1, Do026182.1, Do022253.1, Do004955.1, Do012403.1, Do016812.1, Do023905.1, Do021997.1, Do022192.1, Do006500.1, Do000606.1, Do009771.1, Do006576.1, Do025371.1, Do000065.1, Do001521.1, Do022979.1, Do014349.1, Do006589.1, Do027887.1, Do022692.1, Do012504.1, Do023049.1, Do026321.1, Do024210.1,
Do009192.1, Do019925.1, Do005885.1, Do001456.1, Do028141.1, Do008844.1, Do011896.1, Do020938.1, Do015120.1, Do014354.1, Do020224.1, Do023749.1, Do006318.1, Do020570.1, Do017826.1, Do017589.1, Do007301.1, Do001004.1, Do010830.1, Do025143.1, Do004786.1, Do016441.1, Do016562.1, Do025139.1, Do021956.1,
Do026706.1, Do006944.1, Do003262.1, Do013117.1, Do025502.1, Do010028.1, Do011993.1, Do001258.1, Do002927.1, Do006242.1, Do016911.1, Do022006.1, Do001047.1, Do004850.1, Do019541.1, Do017013.1, Do015296.1, Do013801.1, Do027677.1, Do005683.1, Do024823.1, Do012759.1, Do002703.1, Do029577.1, Do008775.1,
Do023314.1, Do005488.1, Do017918.1, Do008299.1, Do007908.1, Do021014.1, Do007689.1, Do009440.1, Do013380.1, Do025177.1, Do017623.1, Do002288.1, Do018288.1, Do028123.1, Do002439.1, Do018613.1, Do028965.1, Do028281.1, Do012247.1, Do007760.1, Do021718.1, Do019683.1, Do020167.1, Do027013.1, Do019267.1,
Do020525.1, Do026580.1, Do005448.1, Do022776.1, Do019349.1, Do030100.1, Do018319.1, Do026250.1, Do000510.1, Do021746.1, Do027979.1, Do011834.1, Do010060.1, Do008873.1, Do013119.1, Do022595.1, Do020179.1, Do005057.1, Do002014.1, Do008265.1, Do023982.1, Do012824.1, Do013576.1, Do005082.1, Do002829.1,
Do018462.1, Do020446.1, Do016595.1, Do007356.1, Do006358.1, Do013277.1, Do022762.1, Do009108.1, Do020534.1, Do011026.1, Do005264.1, Do020411.1, Do021651.1, Do029017.1, Do023435.1, Do000615.1, Do027918.1, Do023268.1, Do003408.1, Do023119.1, Do011389.1, Do022023.1, Do021108.1, Do027678.1, Do017233.1,
Do029476.1, Do025791.1, Do018678.1, Do016277.1, Do023486.1, Do007277.1, Do008853.1, Do030080.1, Do023579.1, Do006375.1, Do010769.1, Do015751.1, Do005346.1, Do019652.1, Do019998.1, Do013302.1, Do007647.1, Do020930.1, Do023459.1, Do011802.1, Do004348.1, Do011572.1, Do006468.1, Do012809.1, Do028826.1,
Do027039.1, Do015989.1, Do026398.1, Do013036.1, Do019515.1, Do018168.1, Do028769.1, Do006581.1, Do023232.1, Do020453.1, Do010220.1, Do001791.1, Do025155.1, Do021941.1, Do028137.1, Do009557.1, Do000290.1, Do004804.1, Do016690.1, Do021824.1, Do007355.1, Do009287.1, Do019658.1, Do019751.1, Do023775.1,
Do022868.1, Do024171.1, Do019280.1, Do013056.1, Do005948.1, Do014247.1, Do021558.1, Do021989.1, Do028645.1, Do004968.1, Do007995.1, Do020586.1, Do005069.1, Do022705.1, Do022337.1, Do022725.1, Do025554.1, Do025270.1, Do023671.1, Do023184.1, Do013234.1, Do027315.1, Do021259.1, Do028717.1, Do008220.1,
Do016508.1, Do028309.1, Do000934.1, Do013214.1, Do001459.1, Do018796.1, Do016265.1, Do009915.1, Do022895.1, Do018029.1, Do024937.1, Do009813.1, Do003026.1, Do015732.1, Do001579.1, Do005419.1, Do002900.1, Do018336.1, Do001382.1, Do006159.1, Do000055.1, Do025301.1, Do016779.1, Do018363.1, Do019081.1,
Do022691.1, Do029481.1, Do006253.1, Do024499.1, Do020610.1, Do011247.1, Do015853.1, Do008752.1, Do013369.1, Do026812.1, Do013213.1, Do025837.1, Do017359.1, Do012373.1, Do018761.1, Do021949.1, Do026616.1, Do023050.1, Do006085.1, Do028044.1, Do002935.1, Do028315.1, Do000205.1, Do023731.1, Do009383.1,
Do016743.1, Do022412.1, Do016187.1, Do028828.1, Do024831.1, Do016734.1, Do001369.1, Do020651.1, Do006098.1, Do009742.1, Do017055.1, Do011213.1, Do027600.1, Do006465.1, Do001436.1, Do021141.1, Do017080.1, Do029677.1, Do008938.1, Do006032.1, Do010532.1, Do010292.1, Do013593.1, Do000601.1, Do022646.1,
Do019197.1, Do005833.1, Do015840.1, Do029067.1, Do008346.1, Do021542.1, Do008101.1, Do029545.1, Do002638.1, Do024166.1, Do013825.1, Do020600.1, Do022866.1, Do010678.1, Do003616.1, Do025888.1, Do020984.1, Do023449.1, Do010443.1, Do005864.1, Do000774.1, Do003361.1, Do000596.1, Do006586.1, Do002886.1,
Do013789.1, Do024550.1, Do029219.1, Do004870.1, Do022487.1, Do013163.1, Do020033.1, Do002581.1, Do016941.1, Do016955.1, Do024561.1, Do005654.1, Do029154.1, Do023157.1, Do003407.1, Do014920.1, Do022914.1, Do023097.1, Do005529.1, Do014909.1, Do002823.1, Do007886.1, Do013372.1, Do002819.1, Do000304.1,
Do000735.1, Do002698.1, Do016424.1, Do021577.1, Do020802.1, Do029578.1, Do027898.1, Do000027.1, Do014387.1, Do017113.1, Do024357.1, Do024319.1, Do029071.1, Do013523.1, Do013064.1, Do001989.1, Do026797.1, Do025612.1, Do006421.1, Do028926.1, Do024308.1, Do028750.1, Do021139.1, Do029406.1, Do001081.1,
Do012133.1, Do002550.1, Do002070.1, Do003340.1, Do028966.1, Do001800.1, Do010704.1, Do009519.1, Do012120.1, Do017061.1, Do024495.1, Do018771.1, Do016435.1, Do009509.1, Do000910.1, Do022841.1, Do007447.1, Do000188.1, Do026514.1, Do009805.1, Do028855.1, Do026035.1, Do015096.1, Do016233.1, Do010667.1,
Do008443.1, Do006575.1, Do016070.1, Do016793.1, Do000641.1, Do009669.1, Do007732.1, Do002745.1, Do020286.1, Do004719.1, Do007350.1, Do013022.1, Do012605.1, Do006467.1, Do015288.1, Do018662.1, Do002079.1, Do012224.1, Do011838.1, Do022869.1, Do015699.1, Do008342.1, Do003632.1, Do016088.1, Do016211.1,
Do011054.1, Do000129.1, Do016895.1, Do004141.1, Do007616.1, Do001787.1, Do020391.1, Do018247.1, Do003718.1, Do028864.1, Do016913.1, Do001303.1, Do018178.1, Do014576.1, Do005386.1, Do022542.1, Do013900.1, Do015974.1, Do002341.1, Do016294.1, Do005328.1, Do011923.1, Do028779.1, Do017000.1, Do002979.1,
Do028488.1, Do014951.1, Do012782.1, Do020652.1, Do003395.1, Do015393.1, Do003737.1, Do009576.1, Do019992.1, Do006733.1, Do018724.1, Do005050.1, Do029974.1, Do015628.1, Do018072.1, Do029640.1, Do005330.1, Do016027.1, Do018557.1, Do021030.1, Do017703.1, Do003793.1, Do019493.1, Do009590.1, Do014161.1,
Do027855.1, Do021402.1, Do025776.1, Do009219.1, Do017594.1, Do028007.1, Do023677.1, Do023303.1, Do029988.1, Do020932.1, Do011621.1, Do023272.1, Do012024.1, Do013189.1, Do002642.1, Do021756.1, Do025945.1, Do016784.1, Do020584.1, Do021821.1, Do015623.1, Do013002.1, Do021589.1, Do026912.1, Do010936.1,
Do025994.1, Do019015.1, Do026329.1, Do024445.1, Do004764.1, Do018979.1, Do023342.1, Do020676.1, Do014031.1, Do015185.1, Do022501.1
